One subsystem of EMBL GEMs Mesotoga prima MesG1 Ag 4 2, a genome-scale metabolic model of Mesotoga prima MesG1 Ag 4 2: 5 reactions and 1 gene.
The model file names no subsystems; reactions are grouped by the subsystem or pathway that their identifiers have in BiGG, VMH, KEGG or MetaCyc, so a group may be only a fragment of its pathway.

1. Dehydroshikimate dehydratase, EC 4.2.1.118
   3-Dehydroshikimate => H2O + 3,4-Dihydroxybenzoate  (cytosol)

2. Protocatechuate 3 4 dioxygenase, EC 1.13.11.3
   O2 + 3,4-Dihydroxybenzoate => 2 H+ + Cis,cis-Butadiene-1,2,4-tricarboxylate  (cytosol)

3. MUCCY kt, EC 5.5.1.2
   H+ + Cis,cis-Butadiene-1,2,4-tricarboxylate => 4-Carboxymuconolactone  (cytosol)

4. 3-oxoadipate enol-lactone hydrolase, EC 3.1.1.24
   H2O + 5-Oxo-4,5-dihydrofuran-2-acetate => H+ + 3-Oxoadipate  (cytosol)
   Genes: WP_014731042.1

5. 3-oxoadipate CoA-transferase, EC 2.8.3.6
   Succinyl-CoA + 3-Oxoadipate => 3-Oxoadipyl-CoA + Succinate  (cytosol)

Subsystem: Aromatic Compounds Degradation, B Ketoadipate pathway